A KEGG organism pathway
Organism: Candidatus Thiothrix sulfatifontis (Prokaryotes > Bacteria > other Gammaproteobacteria > Thiothrix)
Projected from a reference pathway through KEGG orthologs, so not all of it need apply to this organism.
Only part of this genome's gene assignments is listed here.

Reaction sequence 1:
1. Pyruvate + Thiamin diphosphate => 2-(alpha-Hydroxyethyl)thiamine diphosphate. Pyruvate + Thiamin diphosphate <=> 2-(alpha-Hydroxyethyl)thiamine diphosphate + CO2 (R00014, EC 1.2.4.1). Catalysed by pyruvate dehydrogenase E1 component: aceE (L3K52_14985).
2. 2-(alpha-Hydroxyethyl)thiamine diphosphate + Enzyme N6-(lipoyl)lysine <=> [Dihydrolipoyllysine-residue acetyltransferase] S-acetyldihydrolipoyllysine + Thiamin diphosphate (R03270, EC 1.2.4.1). Catalysed by pyruvate dehydrogenase E1 component: aceE.
3. [Dihydrolipoyllysine-residue acetyltransferase] S-acetyldihydrolipoyllysine => Acetyl-CoA + Enzyme N6-(dihydrolipoyl)lysine. Acetyl-CoA + Enzyme N6-(dihydrolipoyl)lysine <=> CoA + [Dihydrolipoyllysine-residue acetyltransferase] S-acetyldihydrolipoyllysine (R02569, EC 2.3.1.12). Catalysed by pyruvate dehydrogenase E2 component (dihydrolipoyllysine-residue acetyltransferase): aceF (L3K52_14980).
- Alternative to steps 1-3: Pyruvate => Acetyl-CoA. Pyruvate + CoA + NAD+ <=> Acetyl-CoA + CO2 + NADH + H+ (R00209, EC 1.2.1.104). Catalysed by pyruvate dehydrogenase E1 component: aceE; dihydrolipoyl dehydrogenase: lpdA (L3K52_10195), lpdA (L3K52_14975); pyruvate dehydrogenase E2 component (dihydrolipoyllysine-residue acetyltransferase): aceF. Alternatively: 2 Reduced ferredoxin + Acetyl-CoA + CO2 + 2 H+ <=> 2 Oxidized ferredoxin + Pyruvate + CoA (R01196, EC 1.2.7.1). Catalysed by pyruvate ferredoxin oxidoreductase alpha subunit: porA (L3K52_02800); pyruvate ferredoxin oxidoreductase beta subunit: L3K52_02805; pyruvate ferredoxin oxidoreductase gamma subunit: L3K52_02795.
4. Enzyme N6-(dihydrolipoyl)lysine <=> Enzyme N6-(lipoyl)lysine. Enzyme N6-(dihydrolipoyl)lysine + NAD+ <=> Enzyme N6-(lipoyl)lysine + NADH + H+ (R07618, EC 1.8.1.4). Catalysed by dihydrolipoyl dehydrogenase: lpdA.

Reaction sequence 2:
1. Glycine + Lipoylprotein <=> [Protein]-S8-aminomethyldihydrolipoyllysine + CO2 (R03425, EC 1.4.4.2). Catalysed by glycine cleavage system P protein (glycine dehydrogenase): gcvP (L3K52_12900).
2. [Protein]-S8-aminomethyldihydrolipoyllysine + Tetrahydrofolate <=> Dihydrolipoylprotein + 5,10-Methylenetetrahydrofolate + Ammonia (R04125, EC 2.1.2.10). Catalysed by glycine cleavage system T protein (aminomethyltransferase): gcvT (L3K52_12910).
3. Dihydrolipoylprotein <=> Lipoylprotein. Dihydrolipoylprotein + NAD+ <=> Lipoylprotein + NADH + H+ (R03815, EC 1.8.1.4). Catalysed by dihydrolipoyl dehydrogenase: lpdA.
4. From the substrate of step 2: Glycine + Tetrahydrofolate => Ammonia + 5,10-Methylenetetrahydrofolate. Glycine + Tetrahydrofolate + NAD+ <=> 5,10-Methylenetetrahydrofolate + Ammonia + CO2 + NADH + H+ (R01221, EC 1.4.1.27). Catalysed by glycine cleavage system P protein (glycine dehydrogenase): gcvP; dihydrolipoyl dehydrogenase: lpdA; glycine cleavage system T protein (aminomethyltransferase): gcvT; glycine cleavage system H protein: gcvH (L3K52_12905).

Reaction sequence 3 (genes listed for only part of it):
1. Octanoyl-[acp] => [Lipoyl-carrier protein E2]-N6-octanoyl-L-lysine. Reaction R12427.
2. [Lipoyl-carrier protein E2]-N6-octanoyl-L-lysine => Enzyme N6-(dihydrolipoyl)lysine. [Lipoyl-carrier protein E2]-N6-octanoyl-L-lysine + [Fe-S] cluster scaffold protein carrying a [4Fe-4S]2+ cluster + 2 S-Adenosyl-L-methionine + 2 Reduced [2Fe-2S] ferredoxin + 8 H+ <=> Enzyme N6-(dihydrolipoyl)lysine + [Fe-S] cluster scaffold protein + 2 Hydrogen sulfide + 4 Fe2+ + 2 L-Methionine + 2 5'-Deoxyadenosine + 2 Oxidized [2Fe-2S] ferredoxin (R12423, EC 2.8.1.8). Catalysed by lipoyl synthase: lipA (L3K52_02920).
3. From the substrate of step 1: Octanoyl-[acp] => [Glycine cleavage system H]-N6-octanoyl-L-lysine. Reaction R12428.
4. [Glycine cleavage system H]-N6-octanoyl-L-lysine => Dihydrolipoylprotein. [Glycine cleavage system H]-N6-octanoyl-L-lysine + [Fe-S] cluster scaffold protein carrying a [4Fe-4S]2+ cluster + 2 S-Adenosyl-L-methionine + 2 Reduced [2Fe-2S] ferredoxin + 8 H+ <=> Dihydrolipoylprotein + [Fe-S] cluster scaffold protein + 2 Hydrogen sulfide + 4 Fe2+ + 2 L-Methionine + 2 5'-Deoxyadenosine + 2 Oxidized [2Fe-2S] ferredoxin (R12424, EC 2.8.1.8). Catalysed by lipoyl synthase: lipA.

Further reactions:
- [Dihydrolipoyllysine-residue succinyltransferase] S-glutaryldihydrolipoyllysine => Enzyme N6-(dihydrolipoyl)lysine + Glutaryl-CoA. Glutaryl-CoA + Enzyme N6-(dihydrolipoyl)lysine <=> CoA + [Dihydrolipoyllysine-residue succinyltransferase] S-glutaryldihydrolipoyllysine (R02571, EC 2.3.1.61). Catalysed by 2-oxoglutarate dehydrogenase E2 component (dihydrolipoamide succinyltransferase): odhB (L3K52_10190).
- [Dihydrolipoyllysine-residue succinyltransferase] S-succinyldihydrolipoyllysine => Succinyl-CoA + Enzyme N6-(dihydrolipoyl)lysine. Succinyl-CoA + Enzyme N6-(dihydrolipoyl)lysine <=> CoA + [Dihydrolipoyllysine-residue succinyltransferase] S-succinyldihydrolipoyllysine (R02570, EC 2.3.1.61). Catalysed by 2-oxoglutarate dehydrogenase E2 component (dihydrolipoamide succinyltransferase): odhB.

Name of this pathway: Lipoic acid metabolism - Candidatus Thiothrix sulfatifontis
KEGG pathway tsj00785
Class: Metabolism > Metabolism of cofactors and vitamins

Modules complete in this genome:
- Glycine cleavage system (M00621)
- Pyruvate oxidation, pyruvate => acetyl-CoA (M00307)
